Pathway: Pyrimidine metabolism - Tessaracoccus aquimaris
KEGG pathway tes00240
Organism: Tessaracoccus aquimaris (Prokaryotes > Bacteria > Actinomycetota > Tessaracoccus)
The steps and any description are KEGG's general ones. This genome's genes are matched to them by orthology.
Class: Metabolism > Nucleotide metabolism

Deoxyribonucleotide biosynthesis, ADP/GDP/CDP/UDP => dATP/dGTP/dCTP/dUTP (module M00053, complete in this genome):
Step 1: ADP => dADP. dADP + Thioredoxin disulfide + H2O <=> Thioredoxin + ADP (R02017, EC 1.17.4.1). Catalysed by ribonucleoside-diphosphate reductase alpha chain: BW730_07315, BW730_11245; ribonucleoside-diphosphate reductase beta chain: BW730_11240.
Step 2: dADP => dATP. ATP + dADP <=> ADP + dATP (R01137, EC 2.7.4.6). Catalysed by nucleoside-diphosphate kinase: BW730_02430.
Step 3: New starting compound: GDP => dGDP. dGDP + Thioredoxin disulfide + H2O <=> GDP + Thioredoxin (R02019, EC 1.17.4.1). Catalysed by ribonucleoside-diphosphate reductase alpha chain: BW730_07315, BW730_11245; ribonucleoside-diphosphate reductase beta chain: BW730_11240.
Step 4: dGDP => dGTP. ATP + dGDP <=> ADP + dGTP (R01857, EC 2.7.4.6). Catalysed by nucleoside-diphosphate kinase: BW730_02430.
Step 5: New starting compound: CDP => dCDP. dCDP + Thioredoxin disulfide + H2O <=> Thioredoxin + CDP (R02024, EC 1.17.4.1). Catalysed by ribonucleoside-diphosphate reductase alpha chain: BW730_07315, BW730_11245; ribonucleoside-diphosphate reductase beta chain: BW730_11240.
Step 6: dCDP <=> dCTP. ATP + dCDP <=> ADP + dCTP (R02326, EC 2.7.4.6). Catalysed by nucleoside-diphosphate kinase: BW730_02430.
Step 7: New starting compound: UDP => dUDP. dUDP + Thioredoxin disulfide + H2O <=> Thioredoxin + UDP (R02018, EC 1.17.4.1). Catalysed by ribonucleoside-diphosphate reductase alpha chain: BW730_07315, BW730_11245; ribonucleoside-diphosphate reductase beta chain: BW730_11240.
Step 8: dUDP <=> dUTP. ATP + dUDP <=> ADP + dUTP (R02331, EC 2.7.4.6). Catalysed by nucleoside-diphosphate kinase: BW730_02430.

De novo pyrimidine biosynthesis, glutamine (+ PRPP) => UMP (module M00051, partly present):
Step 1: L-Glutamine => Carbamoyl phosphate. 2 ATP + L-Glutamine + HCO3- + H2O <=> 2 ADP + Orthophosphate + L-Glutamate + Carbamoyl phosphate (R00575, EC 6.3.5.5). Catalysed by carbamoyl-phosphate synthase large subunit: carB (BW730_06010); carbamoyl-phosphate synthase small subunit: BW730_06015.
Step 2: Carbamoyl phosphate => N-Carbamoyl-L-aspartate. Carbamoyl phosphate + L-Aspartate <=> Orthophosphate + N-Carbamoyl-L-aspartate (R01397, EC 2.1.3.2). Catalysed by aspartate carbamoyltransferase catalytic subunit: BW730_02190.
Step 3: N-Carbamoyl-L-aspartate <=> (S)-Dihydroorotate. (S)-Dihydroorotate + H2O <=> N-Carbamoyl-L-aspartate (R01993, EC 3.5.2.3). Catalysed by dihydroorotase: BW730_02185.
Step 4: (S)-Dihydroorotate <=> Orotate. (S)-Dihydroorotate + Fumarate <=> Orotate + Succinate (R01867, EC 1.3.98.1). Catalysed by dihydroorotate dehydrogenase (fumarate): BW730_11575. Alternatively: (S)-Dihydroorotate + Quinone <=> Orotate + Hydroquinone (R01868, EC 1.3.5.2). Catalysed by dihydroorotate dehydrogenase: BW730_06005.
Step 5: Orotate + 5-Phospho-alpha-D-ribose 1-diphosphate <=> Orotidine 5'-phosphate. Orotidine 5'-phosphate + Diphosphate <=> Orotate + 5-Phospho-alpha-D-ribose 1-diphosphate (R01870, EC 2.4.2.10). Catalysed by orotate phosphoribosyltransferase: BW730_16900.
Step 6: Orotidine 5'-phosphate => UMP. Orotidine 5'-phosphate <=> UMP + CO2 (R00965, EC 4.1.1.23). Catalysed by orotidine-5'-phosphate decarboxylase: BW730_06000.

Pyrimidine deoxyribonucleotide biosynthesis, UDP => dTTP (module M00938, partly present):
Step 1: UDP => dUDP. Reaction R02018 (BW730_07315, BW730_11245, BW730_11240), as in step 7 of module M00053.
Step 2: dUDP <=> dUTP. Reaction R02331 (BW730_02430), as in step 8 of module M00053.
Step 3: dUTP => dUMP. dUTP + H2O <=> dUMP + Diphosphate (R02100, EC 3.6.1.23). Catalysed by dUTP diphosphatase: BW730_05130.
Step 4: dUMP => dTMP. dUMP + 5,10-Methylenetetrahydrofolate <=> Dihydrofolate + dTMP (R02101, EC 2.1.1.45). Catalysed by thymidylate synthase: BW730_09260.
Step 5: dTMP => dTDP. Reaction R02094. No gene is listed for this step.
Step 6: dTDP <=> dTTP. ATP + dTDP <=> ADP + dTTP (R02093, EC 2.7.4.6). Catalysed by nucleoside-diphosphate kinase: BW730_02430.

Pyrimidine ribonucleotide biosynthesis, UMP => UDP/UTP,CDP/CTP (module M00052, partly present):
Step 1: UMP <=> UDP. ATP + UMP <=> ADP + UDP (R00158, EC 2.7.4.22). Catalysed by uridylate kinase: BW730_03625.
Step 2: UDP <=> UTP. ATP + UDP <=> ADP + UTP (R00156, EC 2.7.4.6). Catalysed by nucleoside-diphosphate kinase: BW730_02430.
Step 3: UTP => CTP. Reaction R00571 or R00573. No gene is listed for this step.
Step 4: CTP <=> CDP. ATP + CDP <=> ADP + CTP (R00570, EC 2.7.4.6). Catalysed by nucleoside-diphosphate kinase: BW730_02430.

Further reactions:
Uracil => UMP. UMP + Diphosphate <=> Uracil + 5-Phospho-alpha-D-ribose 1-diphosphate (R00966, EC 2.4.2.9). Catalysed by pyrimidine operon attenuation protein / uracil phosphoribosyltransferase: BW730_02195.
UMP => Uridine. UMP + H2O <=> Uridine + Orthophosphate (R00963, EC 3.1.3.5). Catalysed by 5'-nucleotidase: BW730_15865; 5'-nucleotidase: BW730_00595.
Uridine <=> Uracil. Uridine + Orthophosphate <=> Uracil + alpha-D-Ribose 1-phosphate (R01876, EC 2.4.2.3). Catalysed by uridine phosphorylase: BW730_15400.
dUMP => Deoxyuridine. dUMP + H2O <=> Deoxyuridine + Orthophosphate (R02102, EC 3.1.3.5). Catalysed by 5'-nucleotidase: BW730_15865; 5'-nucleotidase: BW730_00595.
Deoxyuridine => dUMP. ATP + Deoxyuridine <=> ADP + dUMP (R02099, EC 2.7.1.21). Catalysed by thymidine kinase: BW730_05105.
Deoxyuridine <=> Uracil. Deoxyuridine + Orthophosphate <=> Uracil + 2-Deoxy-D-ribose 1-phosphate (R02484, EC 2.4.2.3). Catalysed by uridine phosphorylase: BW730_15400.
dTMP => Thymidine. dTMP + H2O <=> Thymidine + Orthophosphate (R01569, EC 3.1.3.5). Catalysed by 5'-nucleotidase: BW730_15865; 5'-nucleotidase: BW730_00595.
Thymidine => dTMP. ATP + Thymidine <=> ADP + dTMP (R01567, EC 2.7.1.21). Catalysed by thymidine kinase: BW730_05105.
dTTP => dTMP. dTTP + H2O <=> dTMP + Diphosphate (R11323, EC 3.6.1.-). Catalysed by nucleoside triphosphate pyrophosphatase: BW730_09475.
UTP => UMP. UTP + H2O <=> UMP + Diphosphate (R00662, EC 3.6.1.-). Catalysed by nucleoside triphosphate pyrophosphatase: BW730_09475.
CTP => CMP. CTP + H2O <=> CMP + Diphosphate (R00515, EC 3.6.1.-). Catalysed by nucleoside triphosphate pyrophosphatase: BW730_09475.
CMP => Cytidine. CMP + H2O <=> Cytidine + Orthophosphate (R00511, EC 3.1.3.5). Catalysed by 5'-nucleotidase: BW730_15865; 5'-nucleotidase: BW730_00595.
CMP <=> CDP. ATP + CMP <=> ADP + CDP (R00512, EC 2.7.4.25). Catalysed by CMP/dCMP kinase: BW730_05885.
dCMP => Deoxycytidine. dCMP + H2O <=> Deoxycytidine + Orthophosphate (R01664, EC 3.1.3.5). Catalysed by 5'-nucleotidase: BW730_15865; 5'-nucleotidase: BW730_00595.
dCMP <=> dCDP. ATP + dCMP <=> ADP + dCDP (R01665, EC 2.7.4.25). Catalysed by CMP/dCMP kinase: BW730_05885.
2'-Deoxy-5-hydroxymethylcytidine-5'-diphosphate => 2'-Deoxy-5-hydroxymethylcytidine-5'-triphosphate. 2'-Deoxy-5-hydroxymethylcytidine-5'-diphosphate + ATP <=> 2'-Deoxy-5-hydroxymethylcytidine-5'-triphosphate + ADP (R00139, EC 2.7.4.6). Catalysed by nucleoside-diphosphate kinase: BW730_02430.
Deoxycytidine => Deoxyuridine. Deoxycytidine + H2O <=> Deoxyuridine + Ammonia (R02485, EC 3.5.4.5). Catalysed by cytidine deaminase: BW730_09695.
dCTP => dUTP. dCTP + H2O <=> dUTP + Ammonia (R02325, EC 3.5.4.13). Catalysed by dCTP deaminase: BW730_16585.
Cytidine => Uridine. Cytidine + H2O <=> Uridine + Ammonia (R01878, EC 3.5.4.5). Catalysed by cytidine deaminase: BW730_09695.

Compounds on the reference map, across all species:
UDP; DNA; RNA; CMP; CTP; L-Glutamine; UTP; Urea; beta-Alanine; UMP; Uracil; CDP; 5-Phospho-alpha-D-ribose 1-diphosphate; Carbamoyl phosphate; Thymine; Thymidine; 3-Oxopropanoate; dCMP; Orotate; Uridine; (S)-Dihydroorotate; dTDP; dTMP; dUMP; Cytosine; Malonate; 5,6-Dihydrouracil; N-Carbamoyl-L-aspartate; dCTP; dTTP; dUTP; Cytidine; Deoxyuridine; 2-Deoxy-D-ribose 1-phosphate; dCDP; Barbiturate; Deoxycytidine; 3',5'-Cyclic CMP; 3-Hydroxypropanoate; Orotidine 5'-phosphate; Pseudouridine 5'-phosphate; (R)-3-Amino-2-methylpropanoate; dUDP; 3'-UMP; Carbamate; Pseudouridine; Methylmalonate; 2',3'-Cyclic CMP; 2',3'-Cyclic UMP; 5-Methylcytosine; 3-Ureidopropionate; 5-Hydroxymethyldeoxycytidylate; 5-Methylbarbiturate; 3'-CMP; P1,P4-Bis(5'-uridyl) tetraphosphate; 2'-Deoxy-5-hydroxymethylcytidine-5'-diphosphate; 2'-Deoxy-5-hydroxymethylcytidine-5'-triphosphate; 3-Oxo-3-ureidopropanoate; (Z)-3-Ureidoacrylate peracid; (Z)-3-Peroxyaminoacrylate; Aminoacrylate; Ureidoacrylate; 3-Oxo-3-ureidoisobutyrate; (R)-5,6-Dihydrothymine; (R)-3-Ureidoisobutyrate; 3',5'-Cyclic UMP

Modules complete in this genome:
Deoxyribonucleotide biosynthesis, ADP/GDP/CDP/UDP => dATP/dGTP/dCTP/dUTP (M00053)

Related pathways:
Pentose phosphate pathway; Arginine biosynthesis; Alanine, aspartate and glutamate metabolism; Valine, leucine and isoleucine degradation; beta-Alanine metabolism
